Organism: Sulfobacillus harzensis. Proteins placed by automatic annotation (unreviewed entries).

Member: molybdopterin molybdotransferase (EC 2.10.1.1). Genes: HIJ39_03710 (A0A7Y0L1A7), HIJ39_06355 (A0A7Y0L2P0)
  adenylyl-molybdopterin + molybdate = Mo-molybdopterin + AMP + H(+) [RHEA:35047]
Member: GTP 3',8-cyclase (EC 4.1.99.22). Genes: moaA (HIJ39_16670, A0A7Y0L619), moaA (HIJ39_01660, A0A7Y0Q0I3)
  GTP + AH2 + S-adenosyl-L-methionine = (8S)-3',8-cyclo-7,8-dihydroguanosine 5'-triphosphate + 5'-deoxyadenosine + L-methionine + A + H(+) [RHEA:49576]
Member: cyclic pyranopterin monophosphate synthase (EC 4.6.1.17). Genes: moaC (HIJ39_16405, A0A7Y0L640)
  (8S)-3',8-cyclo-7,8-dihydroguanosine 5'-triphosphate = cyclic pyranopterin phosphate + diphosphate [RHEA:49580]
Other members. Genes: HIJ39_07105 (A0A7Y0L353)

Pathway: molybdopterin biosynthesis (cofactor biosynthesis) in Sulfobacillus harzensis.
